# Glycolysis / Gluconeogenesis - Musca domestica (house fly)
KEGG pathway mde00010
Organism: Musca domestica (house fly) (Eukaryotes > Animals > Insects > Diptera)
Derived from the reference map by orthology, which does not show that the pathway is active here.
Class: Metabolism > Carbohydrate metabolism

Glycolysis is the process of converting glucose into pyruvate and generating small amounts of ATP (energy) and NADH (reducing power). It is a central pathway that produces important precursor metabolites: six-carbon compounds of glucose-6P and fructose-6P and three-carbon compounds of glycerone-P, glyceraldehyde-3P, glycerate-3P, phosphoenolpyruvate, and pyruvate. Acetyl-CoA, another important precursor metabolite, is produced by oxidative decarboxylation of pyruvate. When the enzyme genes of this pathway are examined in completely sequenced genomes, the reaction steps of three-carbon compounds from glycerone-P to pyruvate form a conserved core module, which is found in almost all organisms and which sometimes contains operon structures in bacterial genomes. Gluconeogenesis is a synthesis pathway of glucose from noncarbohydrate precursors. It is essentially a reversal of glycolysis with minor variations of alternative paths.

[Glycolysis (Embden-Meyerhof pathway), glucose => pyruvate (module M00001, complete in this genome)]
Step 1: alpha-D-Glucose => alpha-D-Glucose 6-phosphate. ATP + alpha-D-Glucose <=> ADP + alpha-D-Glucose 6-phosphate (R01786, EC 2.7.1.1). Catalysed by hexokinase: 101891381, 101896114, Hex-A (105261744), 109612049, 131801558. Alternatively: alpha-D-Glucose + ADP <=> alpha-D-Glucose 6-phosphate + AMP (R09085, EC 2.7.1.147). Catalysed by ADP-dependent glucokinase: 101896047.
Step 2: alpha-D-Glucose 6-phosphate <=> D-Fructose 6-phosphate (R13199, EC 5.3.1.9). Catalysed by glucose-6-phosphate isomerase: 101891378, 131802982.
Step 3: D-Fructose 6-phosphate => D-Fructose 1,6-bisphosphate. ATP + D-Fructose 6-phosphate <=> ADP + D-Fructose 1,6-bisphosphate (R00756, EC 2.7.1.11). Catalysed by 6-phosphofructokinase 1: Pfk (101891392).
Step 4: D-Fructose 1,6-bisphosphate <=> Glycerone phosphate + D-Glyceraldehyde 3-phosphate (R01068, EC 4.1.2.13). Catalysed by fructose-bisphosphate aldolase, class I: 101887606, 101896342.
Step 5: Glycerone phosphate <=> D-Glyceraldehyde 3-phosphate. D-Glyceraldehyde 3-phosphate <=> Glycerone phosphate (R01015, EC 5.3.1.1). Catalysed by triosephosphate isomerase (TIM): 101887841, Tpi (131800540).
Step 6: D-Glyceraldehyde 3-phosphate <=> 3-Phospho-D-glyceroyl phosphate. D-Glyceraldehyde 3-phosphate + Orthophosphate + NAD+ <=> 3-Phospho-D-glyceroyl phosphate + NADH + H+ (R01061, EC 1.2.1.12). Catalysed by glyceraldehyde 3-phosphate dehydrogenase (phosphorylating): Gapdh2 (101887935).
Step 7: 3-Phospho-D-glyceroyl phosphate <=> 3-Phospho-D-glycerate. ATP + 3-Phospho-D-glycerate <=> ADP + 3-Phospho-D-glyceroyl phosphate (R01512, EC 2.7.2.3). Catalysed by phosphoglycerate kinase: Pgk (101899728).
Step 8: 3-Phospho-D-glycerate <=> 2-Phospho-D-glycerate. 2-Phospho-D-glycerate <=> 3-Phospho-D-glycerate (R01518, EC 5.4.2.11). Catalysed by 2,3-bisphosphoglycerate-dependent phosphoglycerate mutase: 101891322, 101896402, 105262275.
Step 9: 2-Phospho-D-glycerate <=> Phosphoenolpyruvate. 2-Phospho-D-glycerate <=> Phosphoenolpyruvate + H2O (R00658, EC 4.2.1.11). Catalysed by enolase 1/2/3: Eno (101894089).
Step 10: Phosphoenolpyruvate => Pyruvate. ATP + Pyruvate <=> ADP + Phosphoenolpyruvate (R00200, EC 2.7.1.40). Catalysed by pyruvate kinase: 101889708, 101890104, 101892944, 101899909, 131802074.

[Gluconeogenesis, oxaloacetate => fructose-6P (module M00003, complete in this genome)]
Step 1: Oxaloacetate => Phosphoenolpyruvate. GTP + Oxaloacetate <=> GDP + Phosphoenolpyruvate + CO2 (R00431, EC 4.1.1.32). Catalysed by phosphoenolpyruvate carboxykinase (GTP): 101888799, 101890254. Alternatively: ITP + Oxaloacetate <=> IDP + Phosphoenolpyruvate + CO2 (R00726, EC 4.1.1.32). Catalysed by phosphoenolpyruvate carboxykinase (GTP): 101888799, 101890254.
Step 2: Phosphoenolpyruvate <=> 2-Phospho-D-glycerate. Reaction R00658 (Eno), as in step 9 of module M00001.
Step 3: 2-Phospho-D-glycerate <=> 3-Phospho-D-glycerate. Reaction R01518 (101891322, 101896402, 105262275), as in step 8 of module M00001.
Step 4: 3-Phospho-D-glycerate <=> 3-Phospho-D-glyceroyl phosphate. Reaction R01512 (Pgk), as in step 7 of module M00001.
Step 5: 3-Phospho-D-glyceroyl phosphate <=> D-Glyceraldehyde 3-phosphate. Reaction R01061 (Gapdh2), as in step 6 of module M00001.
Step 6: D-Glyceraldehyde 3-phosphate <=> Glycerone phosphate. Reaction R01015 (101887841, Tpi), as in step 5 of module M00001.
Step 7: Glycerone phosphate + D-Glyceraldehyde 3-phosphate <=> D-Fructose 1,6-bisphosphate. Reaction R01068 (101887606, 101896342), as in step 4 of module M00001.
Step 8: D-Fructose 1,6-bisphosphate => D-Fructose 6-phosphate. D-Fructose 1,6-bisphosphate + H2O <=> D-Fructose 6-phosphate + Orthophosphate (R00762, EC 3.1.3.11). Catalysed by fructose-1,6-bisphosphatase I: fbp (101901027).

[Pyruvate oxidation, pyruvate => acetyl-CoA (module M00307, complete in this genome)]
Step 1: Pyruvate + Thiamin diphosphate => 2-(alpha-Hydroxyethyl)thiamine diphosphate. Pyruvate + Thiamin diphosphate <=> 2-(alpha-Hydroxyethyl)thiamine diphosphate + CO2 (R00014, EC 1.2.4.1). Catalysed by pyruvate dehydrogenase E1 component subunit alpha: 101899470; pyruvate dehydrogenase E1 component subunit beta: 101901701, 131800414.
Step 2: 2-(alpha-Hydroxyethyl)thiamine diphosphate + Enzyme N6-(lipoyl)lysine <=> [Dihydrolipoyllysine-residue acetyltransferase] S-acetyldihydrolipoyllysine + Thiamin diphosphate (R03270, EC 1.2.4.1). Catalysed by pyruvate dehydrogenase E1 component subunit alpha: 101899470; pyruvate dehydrogenase E1 component subunit beta: 101901701, 131800414.
Step 3: [Dihydrolipoyllysine-residue acetyltransferase] S-acetyldihydrolipoyllysine <=> Acetyl-CoA + Enzyme N6-(dihydrolipoyl)lysine. Acetyl-CoA + Enzyme N6-(dihydrolipoyl)lysine <=> CoA + [Dihydrolipoyllysine-residue acetyltransferase] S-acetyldihydrolipoyllysine (R02569, EC 2.3.1.12). Catalysed by pyruvate dehydrogenase E2 component (dihydrolipoyllysine-residue acetyltransferase): muc (101894593).
- Alternative to steps 1-3: Pyruvate => Acetyl-CoA. Pyruvate + CoA + NAD+ <=> Acetyl-CoA + CO2 + NADH + H+ (R00209, EC 1.2.1.104). Catalysed by pyruvate dehydrogenase E1 component subunit alpha: 101899470; pyruvate dehydrogenase E1 component subunit beta: 101901701, 131800414; dihydrolipoyl dehydrogenase: 101890233; pyruvate dehydrogenase E2 component (dihydrolipoyllysine-residue acetyltransferase): muc.
Step 4: Enzyme N6-(dihydrolipoyl)lysine <=> Enzyme N6-(lipoyl)lysine. Enzyme N6-(dihydrolipoyl)lysine + NAD+ <=> Enzyme N6-(lipoyl)lysine + NADH + H+ (R07618, EC 1.8.1.4). Catalysed by dihydrolipoyl dehydrogenase: 101890233.

[Further reactions]
- alpha-D-Glucose <=> beta-D-Glucose (R01602, EC 5.1.3.3). Catalysed by aldose 1-epimerase: 101891199, 101891318.
- beta-D-Glucose => beta-D-Glucose 6-phosphate. ATP + beta-D-Glucose <=> ADP + beta-D-Glucose 6-phosphate (R01600, EC 2.7.1.1). Catalysed by hexokinase: 101891381, 101896114, Hex-A, 109612049, 131801558.
- beta-D-Glucose <=> beta-D-Glucose 6-phosphate. beta-D-Glucose + ADP <=> beta-D-Glucose 6-phosphate + AMP (R09086, EC 2.7.1.147). Catalysed by ADP-dependent glucokinase: 101896047.
- alpha-D-Glucose 6-phosphate => alpha-D-Glucose. alpha-D-Glucose 6-phosphate + H2O <=> alpha-D-Glucose + Orthophosphate (R01788, EC 3.1.3.9). Catalysed by glucose-6-phosphatase: G6P (101889030).
- alpha-D-Glucose 6-phosphate <=> beta-D-Glucose 6-phosphate (R02739, EC 5.1.3.15, 5.3.1.9). Catalysed by glucose-6-phosphate 1-epimerase: 101896598; glucose-6-phosphate isomerase: 101891378, 131802982.
- alpha-D-Glucose 6-phosphate <=> beta-D-Fructose 6-phosphate (R02740, EC 5.3.1.9). Catalysed by glucose-6-phosphate isomerase: 101891378, 131802982.
- 2,3-Bisphospho-D-glycerate => 2-Phospho-D-glycerate. 2,3-Bisphospho-D-glycerate + H2O <=> 2-Phospho-D-glycerate + Orthophosphate (R09532, EC 3.1.3.80). Catalysed by multiple inositol-polyphosphate phosphatase / 2,3-bisphosphoglycerate 3-phosphatase: Mipp1 (101897926), Mipp2 (101898124).
- Acetate => Acetyl-CoA. ATP + Acetate + CoA <=> AMP + Diphosphate + Acetyl-CoA (R00235, EC 6.2.1.1). Catalysed by acetyl-CoA synthetase: AcCoAS (101896068).
- Acetaldehyde <=> Acetate. Acetaldehyde + NAD+ + H2O <=> Acetate + NADH + H+ (R00710, EC 1.2.1.3). Catalysed by aldehyde dehydrogenase (NAD+): Aldh (101888165), 101889026, 131806636; aldehyde dehydrogenase family 7 member A1: Aldh7A1 (101888197).
- Acetaldehyde <=> Acetate. Acetaldehyde + NADP+ + H2O <=> Acetate + NADPH + H+ (R00711, EC 1.2.1.5). Catalysed by aldehyde dehydrogenase (NAD(P)+): Aldh-III (101892180).
- (S)-Lactate <=> Pyruvate. (S)-Lactate + NAD+ <=> Pyruvate + NADH + H+ (R00703, EC 1.1.1.27). Catalysed by L-lactate dehydrogenase: 101899700.
- Ethanol <=> Acetaldehyde. Ethanol + NADP+ <=> Acetaldehyde + NADPH + H+ (R00746, EC 1.1.1.2). Catalysed by alcohol dehydrogenase (NADP+): 101897237.
- Ethanol <=> Acetaldehyde. Ethanol + NAD+ <=> Acetaldehyde + NADH + H+ (R00754, EC 1.1.1.1). Catalysed by alcohol dehydrogenase: 101900934; S-(hydroxymethyl)glutathione dehydrogenase / alcohol dehydrogenase: Fdh (101888268).
- D-Glucose 1-phosphate <=> alpha-D-Glucose 6-phosphate (R00959, EC 5.4.2.2). Catalysed by phosphoglucomutase: 101887602, Pgm1 (101898680), 131803889.

[Compounds on the reference map, across all species]
Pyruvate; Acetyl-CoA; D-Glucose; Acetate; Oxaloacetate; Thiamin diphosphate; Phosphoenolpyruvate; Acetaldehyde; D-Fructose 6-phosphate; D-Glucose 1-phosphate; Glycerone phosphate; D-Glyceraldehyde 3-phosphate; (S)-Lactate; 3-Phospho-D-glycerate; beta-D-Glucose; 3-Phospho-D-glyceroyl phosphate; alpha-D-Glucose; D-Fructose 1,6-bisphosphate; Ethanol; 2-Phospho-D-glycerate; alpha-D-Glucose 6-phosphate; 2,3-Bisphospho-D-glycerate; beta-D-Glucose 6-phosphate; Salicin; 2-(alpha-Hydroxyethyl)thiamine diphosphate; Arbutin; Arbutin 6-phosphate; Salicin 6-phosphate; Enzyme N6-(lipoyl)lysine; Enzyme N6-(dihydrolipoyl)lysine; [Dihydrolipoyllysine-residue acetyltransferase] S-acetyldihydrolipoyllysine

[Modules complete in this genome]
- Glycolysis, core module involving three-carbon compounds (M00002)
- Gluconeogenesis, oxaloacetate => fructose-6P (M00003)
- Glycolysis (Embden-Meyerhof pathway), glucose => pyruvate (M00001)
- Pyruvate oxidation, pyruvate => acetyl-CoA (M00307)

[Related pathways]
- Citrate cycle (TCA cycle); Pentose phosphate pathway; Starch and sucrose metabolism; Pyruvate metabolism; Propanoate metabolism
